Multi-process regulation > ppGpp (hyperphosphorylated guanylate) signalling
Lotus japonicus, MapMan bin assignment (PLAZA 5.0)

Identifier: 27.13
Parent bin: Multi-process regulation
Child terms with annotated genes: Multi-process regulation > ppGpp (hyperphosphorylated guanylate) signalling > ppGpp synthetase (CRSH) (1); Multi-process regulation > ppGpp (hyperphosphorylated guanylate) signalling > bifunctional ppGpp synthetase and hydrolase (RSH) (1); Multi-process regulation > ppGpp (hyperphosphorylated guanylate) signalling > ppGpp hydrolase (RSH1) (1)

Multi-process regulation > ppGpp (hyperphosphorylated guanylate) signalling > ppGpp synthetase (CRSH) (1):
- Lj4g0002680

Multi-process regulation > ppGpp (hyperphosphorylated guanylate) signalling > bifunctional ppGpp synthetase and hydrolase (RSH) (1):
Lj3g0021321

Multi-process regulation > ppGpp (hyperphosphorylated guanylate) signalling > ppGpp hydrolase (RSH1) (1):
- Lj1g0005208
